# Caprolactam degradation - Paracoccus aminovorans
KEGG pathway pamn00930
Organism: Paracoccus aminovorans (Prokaryotes > Bacteria > Alphaproteobacteria > Paracoccus)
Genes are placed on KEGG's reference pathway by orthology. The organism may not use every step.
Class: Metabolism > Xenobiotics biodegradation and metabolism

## Reactions
- 5-Carboxy-2-pentenoyl-CoA => (3S)-3-Hydroxyadipyl-CoA. 5-Carboxy-2-pentenoyl-CoA + H2O <=> (3S)-3-Hydroxyadipyl-CoA (R06942, EC 4.2.1.17). Catalysed by 3-hydroxyacyl-CoA dehydrogenase / enoyl-CoA hydratase / 3-hydroxybutyryl-CoA epimerase: JCM7685_1049.
- (3S)-3-Hydroxyadipyl-CoA => 3-Oxoadipyl-CoA. (3S)-3-Hydroxyadipyl-CoA + NAD+ <=> 3-Oxoadipyl-CoA + NADH + H+ (R06941, EC 1.1.1.35). Catalysed by 3-hydroxyacyl-CoA dehydrogenase / enoyl-CoA hydratase / 3-hydroxybutyryl-CoA epimerase: JCM7685_1049.
- Cyclohexane => Cyclohexanol. Cyclohexane + Oxygen + NADH + H+ <=> Cyclohexanol + NAD+ + H2O (R06945, EC 1.14.15.3). Catalysed by alkane 1-monooxygenase: JCM7685_2099, JCM7685_2586.
